DTTP biosynthesis in Rhizorhabdus histidinilytica

Class: Pyrimidine metabolism. Proteins placed by automatic annotation (unreviewed entries).

Member: thymidylate synthase (EC 2.1.1.45). Genes: thyA (SAMN06295920_102248, A0A1T5AUP8)
  dUMP + (6R)-5,10-methylene-5,6,7,8-tetrahydrofolate = 7,8-dihydrofolate + dTMP [RHEA:12104]
